Organism: Haloplasma contractile SSD-17B. Proteins placed by automatic annotation (unreviewed entries).

Member: preQ1 synthase (EC 1.7.1.13). Genes: queF (HLPCO_002628, F7Q132)
  7-aminomethyl-7-carbaguanine + 2 NADP(+) = 7-cyano-7-carbaguanine + 2 NADPH + 3 H(+) [RHEA:13409]
Member: tRNA-guanosine(34) preQ1 transglycosylase (EC 2.4.2.29). Genes: tgt (HLPCO_001091, F7PX10)
  7-aminomethyl-7-carbaguanine + guanosine(34) in tRNA = 7-aminomethyl-7-carbaguanosine(34) in tRNA + guanine [RHEA:24104]
Member: S-adenosylmethionine:tRNA ribosyltransferase-isomerase (EC 2.4.99.17). Genes: queA (HLPCO_001092, F7PX09)
  7-aminomethyl-7-carbaguanosine(34) in tRNA + S-adenosyl-L-methionine = epoxyqueuosine(34) in tRNA + adenine + L-methionine + 2 H(+) [RHEA:32155]

Pathway: tRNA-queuosine biosynthesis (trna modification) in Haloplasma contractile SSD-17B.
